Organism: Anser brachyrhynchus. Proteins placed by automatic annotation (unreviewed entries).

Sub-pathway: 5-aminolevulinate from glycine
Step 1 of 1: 5-aminolevulinate synthase (EC 2.3.1.37). Genes: ALAS1 (A0A8B9CB94)
  succinyl-CoA + glycine + H(+) = 5-aminolevulinate + CO2 + CoA [RHEA:12921]

Sub-pathway: coproporphyrinogen-III from 5-aminolevulinate
Step 1 of 4: porphobilinogen synthase (EC 4.2.1.24). Genes: ALAD (A0A8B9CN38)
  2 5-aminolevulinate = porphobilinogen + 2 H2O + H(+) [RHEA:24064]
Step 2 of 4: hydroxymethylbilane synthase (EC 2.5.1.61). Genes: HMBS (A0A8B9CGL6)
  4 porphobilinogen + H2O = hydroxymethylbilane + 4 NH4(+) [RHEA:13185]
Step 3 of 4: uroporphyrinogen-III synthase (EC 4.2.1.75). Genes: UROS (A0A8B9BNK2)
  hydroxymethylbilane = uroporphyrinogen III + H2O [RHEA:18965]
Step 4 of 4: uroporphyrinogen decarboxylase (EC 4.1.1.37). Genes: UROD (A0A8B9CI17)
  uroporphyrinogen III + 4 H(+) = coproporphyrinogen III + 4 CO2 [RHEA:19865]
  uroporphyrinogen I + 4 H(+) = coproporphyrinogen I + 4 CO2 [RHEA:31239]

Sub-pathway: protoporphyrinogen-IX from coproporphyrinogen-III (O2 route)
Step 1 of 1: coproporphyrinogen oxidase (EC 1.3.3.3). Genes: CPOX (A0A8B9BVH7)
  coproporphyrinogen III + O2 + 2 H(+) = protoporphyrinogen IX + 2 CO2 + 2 H2O [RHEA:18257]

Pathway: protoporphyrin-IX biosynthesis (porphyrin-containing compound metabolism) in Anser brachyrhynchus.
